Organism: Paracoccus alcaliphilus. Proteins placed by automatic annotation (unreviewed entries).

Member: apolipoprotein N-acyltransferase (EC 2.3.1.269). Genes: lnt (SAMN04489859_103123, A0A1H8LIX9)
  N-terminal S-1,2-diacyl-sn-glyceryl-L-cysteinyl-[lipoprotein] + a glycerophospholipid = N-acyl-S-1,2-diacyl-sn-glyceryl-L-cysteinyl-[lipoprotein] + a 2-acyl-sn-glycero-3-phospholipid + H(+) [RHEA:48228]

Pathway: lipoprotein biosynthesis (N-acyl transfer) (protein modification) in Paracoccus alcaliphilus.
